Siroheme biosynthesis in Desulfotignum phosphitoxidans DSM 13687

Class: Porphyrin-containing compound metabolism. Proteins placed by automatic annotation (unreviewed entries).

Sub-pathway: sirohydrochlorin from precorrin-2
Step 1 of 1: precorrin-2 dehydrogenase (EC 1.3.1.76). Genes: cysG (Dpo_1c02940, S0G2M4)
  precorrin-2 + NAD(+) = sirohydrochlorin + NADH + 2 H(+) [RHEA:15613]

Not placed at a step:
Other members. Genes: hemD (Dpo_1c02010, S0G2C7)
